Organism: Dendrothele bispora CBS 962.96. Proteins placed by automatic annotation (unreviewed entries).

Other members. Genes: K435DRAFT_741064 (A0A4S8N0W1)

Pathway: iron-sulfur cluster biosynthesis (cofactor biosynthesis) in Dendrothele bispora CBS 962.96.
